# Neuroactive ligand-receptor interaction - Ceratosolen solmsi marchali (fig wasp)
KEGG pathway csol04080
Organism: Ceratosolen solmsi marchali (fig wasp) (Eukaryotes > Animals > Insects > Hymenoptera)
Derived from the reference map by orthology, which does not show that the pathway is active here.
Class: Environmental Information Processing > Signaling molecules and interaction

Interactions and regulation (reference wiring, genes placed by orthology)
- Acetylcholine activates mAChR-A/mAChR-B/105365632 [CHRMN].
- Dopamine activates Dop1/Dop2R/Dop1R2.
- Calcitonin activates Dh31-R.
- 105359962 [LYPD6B] activates 105360646 [CHRNA2].
- N-Acetylaspartylglutamate activates Nmdar1/Nmdar2/105363713 [GRIN3A].
- 4-Aminobutanoate activates Grd group (Grd, Lcch3, Rdl, 105364973 [GABRA]).
- Acetylcholine activates 105360646 [CHRNA2].
- Serotonin activates 105364634 [HTR1]/105364560 [HTR1]/5-HT2B.
- L-Glutamate activates GluRIB group (GluRIB, Nmdar1, Nmdar2, 105363713 [GRIN3A]).
- L-Aspartate activates GluRIB group.
- L-Cysteate activates GluRIB group.
- L-Homocysteic acid activates GluRIB group.
- Bombesin activates 105363939 [BRS3]/105363950 [BRS3].
- Prostaglandin E2 activates 105359484 [PTGER4].
- Porphyrin activates Tspo.
- L-Glutamate/L-Aspartate/L-Cysteate activates 105362395 [GRM8].
- Adenosine activates 105359100 [ADORA2A].
- 4-Aminobutanoate activates GABA-B-R1/GABA-B-R2.
- Progesterone activates MSBP.
- Progesterone activates MSBP.

Genes
- mAChR-A (105367230): muscarinic acetylcholine receptor DM1 [K04131]
- mAChR-B (105362416): uncharacterized protein LOC105362416 [K04131]
- 105365632: D(3) dopamine receptor [K04134]
- Dop1 (105367384): dopamine receptor 1-like isoform X1 [K04144]
- Dop2R (105359613): dopamine D2-like receptor isoform X1 [K04145]
- Dop1R2 (105360864): dopamine receptor 2 [K04148]
- 105364634: 5-hydroxytryptamine receptor-like [K04153]
- 105364560: 5-hydroxytryptamine receptor-like [K04153]
- 5-HT2B (105363238): 5-hydroxytryptamine receptor 1 [K04163]
- 105363939: neuromedin-B receptor-like [K04170]
- 105363950: gastrin-releasing peptide receptor-like [K04170]
- 105362632: neuromedin-U receptor 2-like [K05052]
- 105359775: neuropeptides capa receptor-like [K05052]
- CCAP-R (105360810): cardioacceleratory peptide receptor [K08376]
- 105364789: orexin receptor type 2-like [K04239]
- 105362127: tachykinin-like peptides receptor 99D [K04224]
- 105368513: isotocin-neurophysin IT 2-like [K05242]
- 105366543: chymotrypsin-1-like [K01312; EC 3.4.21.4]
- 105362006: chymotrypsin-1-like [K01312; EC 3.4.21.4]
- 105362008: chymotrypsin-1-like [K01312; EC 3.4.21.4]
- 105361440: LOW QUALITY PROTEIN: trypsin-1-like [K01312; EC 3.4.21.4]
- 105365732: trypsin beta-like [K01312; EC 3.4.21.4]
- 105365735: trypsin epsilon-like [K01312; EC 3.4.21.4]
- 105365629: trypsin-1-like [K01312; EC 3.4.21.4]
- 105366092: trypsin-1-like [K01312; EC 3.4.21.4]
- 105360397: chymotrypsin-1-like [K01312; EC 3.4.21.4]
- 105365151: trypsin-1-like [K01312; EC 3.4.21.4]
- 105363698: trypsin-like [K01312; EC 3.4.21.4]
- 105367582: chymotrypsin-1-like [K01312; EC 3.4.21.4]
- 105361789: trypsin-2-like [K01312; EC 3.4.21.4]
- 105361795: chymotrypsin-2-like [K01312; EC 3.4.21.4]
- 105365679: trypsin-3-like isoform X1 [K01312; EC 3.4.21.4]
- 105365728: trypsin-1-like [K01312; EC 3.4.21.4]
- 105365729: trypsin-1-like [K01312; EC 3.4.21.4]
- 105365733: trypsin epsilon-like [K01312; EC 3.4.21.4]
- 105365734: trypsin-1-like [K01312; EC 3.4.21.4]
- 105365736: trypsin epsilon-like [K01312; EC 3.4.21.4]
- 105367688: trypsin-7-like [K01312; EC 3.4.21.4]
- 105367691: chymotrypsin-2-like [K01312; EC 3.4.21.4]
- 105365801: trypsin-2-like [K01312; EC 3.4.21.4]
- 105367734: chymotrypsin-1-like [K01312; EC 3.4.21.4]
- 105359092: chymotrypsin-2-like [K01312; EC 3.4.21.4]
- 105362012: chymotrypsin-2-like [K01312; EC 3.4.21.4]
- 105364983: chymotrypsin-2-like [K01312; EC 3.4.21.4]
- 105364984: chymotrypsin-1-like [K01312; EC 3.4.21.4]
- 105367964: chymotrypsin-2-like [K01312; EC 3.4.21.4]
- 105365085: trypsin iota-like [K01312; EC 3.4.21.4]
- 105369016: chymotrypsin-2-like [K01312; EC 3.4.21.4]
- 105365152: trypsin-7-like [K01312; EC 3.4.21.4]
- 105365153: trypsin 5G1-like [K01312; EC 3.4.21.4]
- 105360377: chymotrypsin-2-like [K01312; EC 3.4.21.4]
- 105364377: chymotrypsin-2-like [K01312; EC 3.4.21.4]
- 105363585: chymotrypsin-1-like isoform X1 [K01312; EC 3.4.21.4]
- 105368425: chymotrypsin-2-like [K01312; EC 3.4.21.4]
- 105368429: mite allergen Der f 6-like [K01312; EC 3.4.21.4]
- 105359484: prostaglandin E2 receptor EP4 subtype [K04261]
- 105359100: adenosine receptor A2b-like [K04266]
- 105363994: gonadotropin-releasing hormone II receptor-like isoform X1 [K04280]
- AkhR (105362826): gonadotropin-releasing hormone II receptor isoform X1 [K04280]
- Dh31-R (105363798): calcitonin gene-related peptide type 1 receptor-like [K04577]
- Dh44-R1 (105359098): diuretic hormone receptor-like [K04578]
- 105360402: parathyroid hormone 2 receptor-like [K04585]
- 105362395: metabotropic glutamate receptor 7-like [K04610]
- GABA-B-R1 (105368783): LOW QUALITY PROTEIN: gamma-aminobutyric acid type B receptor subunit 1-like [K04615]
- GABA-B-R2 (105364786): gamma-aminobutyric acid type B receptor subunit 2-like [K04615]
- Nmdar1 (105361136): glutamate [NMDA] receptor subunit 1 [K05208]
- Nmdar2 (105365543): glutamate receptor ionotropic, NMDA 2B [K05210]
- 105363713: uncharacterized protein LOC105363713 [K05213]
- Grd (105364509): gamma-aminobutyric acid receptor alpha-like [K05175]
- 105364973: gamma-aminobutyric acid receptor alpha-like [K05175]
- Lcch3 (105364972): gamma-aminobutyric acid receptor subunit beta-like [K05181]
- Rdl (105360539): gamma-aminobutyric acid receptor subunit beta isoform X1 [K05181]
- 105359962: uncharacterized protein LOC105359962 [K25368]
- 105360646: neuronal acetylcholine receptor subunit alpha-2-like [K04804]
- GluRIB (105360538): glutamate receptor 1 isoform X1 [K05199]
- Tspo (105368929): translocator protein [K05770]
- MSBP (105363822): membrane-associated progesterone receptor component 1-like [K17278]
